Pathway: C5-Branched dibasic acid metabolism - Pseudomonas oryziphila
KEGG pathway pory00660
Organism: Pseudomonas oryziphila (Prokaryotes > Bacteria > other Gammaproteobacteria > Pseudomonas)
The steps and any description are KEGG's general ones. This genome's genes are matched to them by orthology.
Class: Metabolism > Carbohydrate metabolism

## Isoleucine biosynthesis, pyruvate => 2-oxobutanoate (module M00535, partly present)
Step 1: Pyruvate => (R)-2-Methylmalate. Reaction R07399. No gene is listed for this step.
Step 2: (R)-2-Methylmalate <=> 2-Methylmaleate. (R)-2-Methylmalate <=> 2-Methylmaleate + H2O (R03896, EC 4.2.1.35). Catalysed by 3-isopropylmalate/(R)-2-methylmalate dehydratase large subunit: leuC (EJA05_08305); 3-isopropylmalate/(R)-2-methylmalate dehydratase small subunit: leuD (EJA05_08310).
Step 3: 2-Methylmaleate <=> D-erythro-3-Methylmalate. 2-Methylmaleate + H2O <=> D-erythro-3-Methylmalate (R03898, EC 4.2.1.35). Catalysed by 3-isopropylmalate/(R)-2-methylmalate dehydratase large subunit: leuC; 3-isopropylmalate/(R)-2-methylmalate dehydratase small subunit: leuD.
Step 4: D-erythro-3-Methylmalate <=> 2-Oxobutanoate. 2-Oxobutanoate + CO2 + NADH + H+ <=> D-erythro-3-Methylmalate + NAD+ (R00994, EC 1.1.1.85). Catalysed by 3-isopropylmalate dehydrogenase: leuB (EJA05_08320).

## Further reactions
Pyruvate => (S)-2-Acetolactate. (S)-2-Acetolactate + CO2 <=> 2 Pyruvate (R00226, EC 2.2.1.6). Catalysed by acetolactate synthase I/II/III large subunit: EJA05_20055, EJA05_04090, EJA05_05420, EJA05_06445; acetolactate synthase I/III small subunit: ilvN (EJA05_04095).
Itaconate <=> Itaconyl-CoA. ATP + Itaconate + CoA <=> ADP + Orthophosphate + Itaconyl-CoA (R02404, EC 6.2.1.5). Catalysed by succinyl-CoA synthetase alpha subunit: sucD (EJA05_19380); succinyl-CoA synthetase beta subunit: EJA05_19385.

## Compounds on the reference map, across all species
Pyruvate; Acetyl-CoA; L-Glutamate; 2-Oxoglutarate; Acetate; Glyoxylate; Propanoyl-CoA; 2-Oxobutanoate; cis-Aconitate; Itaconate; Itaconyl-CoA; 4-Methylene-L-glutamate; (R)-Acetoin; (3S)-Citramalyl-CoA; 4-Methylene-L-glutamine; Mesaconate; 2-Methylmaleate; trans-Aconitate; (R)-2-Methylmalate; (S)-2-Methylmalate; 2-Hydroxyglutarate; Propanoyl phosphate; L-threo-3-Methylaspartate; (S)-2-Acetolactate; L-erythro-3-Methylmalyl-CoA; 2-Methylfumaryl-CoA; L-threo-3-Methylmalate; Methyloxaloacetate; D-threo-3-Methylmalate; D-erythro-3-Methylmalate; Parapyruvate; 4-Hydroxy-4-methylglutamate; 4-Methylene-2-oxoglutarate; 4-Methyl-L-glutamate; 2-Hydroxyparaconate

## Related pathways
Glycolysis / Gluconeogenesis; Citrate cycle (TCA cycle); Alanine, aspartate and glutamate metabolism; Valine, leucine and isoleucine biosynthesis; Pyruvate metabolism; Propanoate metabolism; Nicotinate and nicotinamide metabolism
